Hexose metabolism in Centropus bengalensis

Class: Carbohydrate metabolism. Proteins placed by automatic annotation (unreviewed entries).

Member: aldose 1-epimerase (EC 5.1.3.3). Genes: Galm (CENBEN_R12925, A0A852LC37)
  alpha-D-glucose = beta-D-glucose [RHEA:10264]
  alpha-D-galactose = beta-D-galactose [RHEA:28675]
Member: hexokinase (EC 2.7.1.1); glucokinase (EC 2.7.1.2). Genes: Hk1_0 (CENBEN_R11811, A0A852M332)
  D-glucose + ATP = D-glucose 6-phosphate + ADP + H(+) [RHEA:17825]
  a D-hexose + ATP = a D-hexose 6-phosphate + ADP + H(+) [RHEA:22740]
Member: hexokinase (EC 2.7.1.1); glucokinase (EC 2.7.1.2). Genes: Hk1_1 (CENBEN_R11815, A0A852M2J5), Hk2_2 (CENBEN_R13880, A0A852M6Z0), Hk2_1 (CENBEN_R14034, A0A852MEL6)
  D-glucose + ATP = D-glucose 6-phosphate + ADP + H(+) [RHEA:17825]
  a D-hexose + ATP = a D-hexose 6-phosphate + ADP + H(+) [RHEA:22740]
  D-fructose + ATP = D-fructose 6-phosphate + ADP + H(+) [RHEA:16125]
Member: hexokinase (EC 2.7.1.1); glucokinase (EC 2.7.1.2). Genes: Hk2_0 (CENBEN_R03703, A0A852MCD0)
  D-glucose + ATP = D-glucose 6-phosphate + ADP + H(+) [RHEA:17825]
  a D-hexose + ATP = a D-hexose 6-phosphate + ADP + H(+) [RHEA:22740]
  D-fructose + ATP = D-fructose 6-phosphate + ADP + H(+) [RHEA:16125]
  D-mannose + ATP = D-mannose 6-phosphate + ADP + H(+) [RHEA:11028]
